KDO(2)-lipid A biosynthesis in Achromobacter anxifer

Class: Glycolipid biosynthesis. Proteins placed by automatic annotation (unreviewed entries).

Other members. Genes: acpP (LMG26858_04597, A0A6S7EGG8)
